Pathway: Cysteine and methionine metabolism - Yersinia pseudotuberculosis IP 31758 (serotype O:1b)
KEGG pathway ypi00270
Organism: Yersinia pseudotuberculosis IP 31758 (serotype O:1b) (Prokaryotes > Bacteria > Enterobacteria > Yersinia)
Genes are placed on KEGG's reference pathway by orthology. The organism may not use every step.
Class: Metabolism > Amino acid metabolism

Cysteine and methionine are sulfur-containing amino acids. Cysteine is synthesized from serine through different pathways in different organism groups. In bacteria and plants, cysteine is converted from serine (via acetylserine) by transfer of hydrogen sulfide. In animals, methionine-derived homocysteine is used as sulfur source and its condensation product with serine (cystathionine) is converted to cysteine. Cysteine is metabolized to pyruvate in multiple routes. Methionine is an essential amino acid, which animals cannot synthesize. In bacteria and plants, methionine is synthesized from aspartate. S-Adenosylmethionine (SAM), synthesized from methionine and ATP, is a methyl group donor in many important transfer reactions including DNA methylation for regulation of gene expression. SAM may also be used to regenerate methionine in the methionine salvage pathway.

Methionine salvage pathway (module M00034, complete in this genome)
Step 1: L-Methionine => S-Adenosyl-L-methionine. Orthophosphate + Diphosphate + S-Adenosyl-L-methionine <=> ATP + L-Methionine + H2O (R00177, EC 2.5.1.6). Catalysed by S-adenosylmethionine synthetase: metK (YpsIP31758_0841).
Step 2: S-Adenosyl-L-methionine => S-Adenosylmethioninamine. S-Adenosyl-L-methionine + H+ <=> S-Adenosylmethioninamine + CO2 (R00178, EC 4.1.1.50). Catalysed by S-adenosylmethionine decarboxylase: speD (YpsIP31758_3355).
Step 3: S-Adenosylmethioninamine => 5'-Methylthioadenosine. S-Adenosylmethioninamine + Putrescine <=> 5'-Methylthioadenosine + Spermidine (R01920, EC 2.5.1.16). Catalysed by spermidine synthase: speE (YpsIP31758_3354).
Step 4: 5'-Methylthioadenosine => 5-Methylthio-D-ribose. 5'-Methylthioadenosine + H2O <=> Adenine + 5-Methylthio-D-ribose (R01401, EC 3.2.2.9). Catalysed by adenosylhomocysteine nucleosidase: mtnN (YpsIP31758_3325).
Step 5: 5-Methylthio-D-ribose => S-Methyl-5-thio-D-ribose 1-phosphate. ATP + 5-Methylthio-D-ribose <=> ADP + S-Methyl-5-thio-D-ribose 1-phosphate (R04143, EC 2.7.1.100). Catalysed by 5-methylthioribose kinase: mtnK (YpsIP31758_3178).
- Alternative to steps 4-5: 5'-Methylthioadenosine => S-Methyl-5-thio-D-ribose 1-phosphate. 5'-Methylthioadenosine + Orthophosphate <=> Adenine + S-Methyl-5-thio-D-ribose 1-phosphate (R01402, EC 2.4.2.28). Catalysed by purine-nucleoside/S-methyl-5'-thioadenosine phosphorylase / adenosine deaminase: YpsIP31758_3213.
Step 6: S-Methyl-5-thio-D-ribose 1-phosphate <=> S-Methyl-5-thio-D-ribulose 1-phosphate (R04420, EC 5.3.1.23). Catalysed by methylthioribose-1-phosphate isomerase: YpsIP31758_3179.
Step 7: S-Methyl-5-thio-D-ribulose 1-phosphate => 2,3-Diketo-5-methylthiopentyl-1-phosphate. S-Methyl-5-thio-D-ribulose 1-phosphate <=> 2,3-Diketo-5-methylthiopentyl-1-phosphate + H2O (R07392, EC 4.2.1.109). Catalysed by methylthioribulose-1-phosphate dehydratase: YpsIP31758_3182.
Step 8: 2,3-Diketo-5-methylthiopentyl-1-phosphate => 2-Hydroxy-3-keto-5-methylthiopentenyl-1-phosphate. Reaction R07393. No gene is listed for this step.
Step 9: 2-Hydroxy-3-keto-5-methylthiopentenyl-1-phosphate => 1,2-Dihydroxy-5-(methylthio)pent-1-en-3-one. Reaction R07394. No gene is listed for this step.
- Alternative to steps 8-9: 2,3-Diketo-5-methylthiopentyl-1-phosphate => 1,2-Dihydroxy-5-(methylthio)pent-1-en-3-one. 2,3-Diketo-5-methylthiopentyl-1-phosphate + H2O <=> 1,2-Dihydroxy-5-(methylthio)pent-1-en-3-one + Orthophosphate (R07395, EC 3.1.3.77). Catalysed by enolase-phosphatase E1: YpsIP31758_3181.
Step 10: 1,2-Dihydroxy-5-(methylthio)pent-1-en-3-one => 4-Methylthio-2-oxobutanoic acid. 1,2-Dihydroxy-5-(methylthio)pent-1-en-3-one + Oxygen <=> 4-Methylthio-2-oxobutanoic acid + Formate (R07364, EC 1.13.11.54). Catalysed by 1,2-dihydroxy-3-keto-5-methylthiopentene dioxygenase: YpsIP31758_3180.
Step 11: 4-Methylthio-2-oxobutanoic acid => L-Methionine. 4-Methylthio-2-oxobutanoic acid + L-Glutamate <=> L-Methionine + 2-Oxoglutarate (R07396, EC 2.6.1.57). Catalysed by aromatic-amino-acid transaminase: tyrB (YpsIP31758_3763).

Methionine biosynthesis, aspartate => homoserine => methionine (module M00017, complete in this genome)
Step 1: L-Aspartate => 4-Phospho-L-aspartate. ATP + L-Aspartate <=> ADP + 4-Phospho-L-aspartate (R00480, EC 2.7.2.4). Catalysed by aspartate kinase: YpsIP31758_0301; bifunctional aspartokinase / homoserine dehydrogenase 1: thrA (YpsIP31758_3476); bifunctional aspartokinase / homoserine dehydrogenase 2: metL (YpsIP31758_0122).
Step 2: 4-Phospho-L-aspartate => L-Aspartate 4-semialdehyde. L-Aspartate 4-semialdehyde + Orthophosphate + NADP+ <=> 4-Phospho-L-aspartate + NADPH + H+ (R02291, EC 1.2.1.11). Catalysed by aspartate-semialdehyde dehydrogenase: asd (YpsIP31758_4013).
Step 3: L-Aspartate 4-semialdehyde <=> L-Homoserine. L-Homoserine + NAD+ <=> L-Aspartate 4-semialdehyde + NADH + H+ (R01773, EC 1.1.1.3). Catalysed by bifunctional aspartokinase / homoserine dehydrogenase 1: thrA; bifunctional aspartokinase / homoserine dehydrogenase 2: metL. Alternatively: L-Homoserine + NADP+ <=> L-Aspartate 4-semialdehyde + NADPH + H+ (R01775, EC 1.1.1.3). Catalysed by bifunctional aspartokinase / homoserine dehydrogenase 1: thrA; bifunctional aspartokinase / homoserine dehydrogenase 2: metL.
Step 4: L-Homoserine <=> O-Succinyl-L-homoserine. Succinyl-CoA + L-Homoserine <=> CoA + O-Succinyl-L-homoserine (R01777, EC 2.3.1.46). Catalysed by homoserine O-succinyltransferase/O-acetyltransferase: metA (YpsIP31758_0292).
Step 5: O-Succinyl-L-homoserine => L-Cystathionine. O-Succinyl-L-homoserine + L-Cysteine <=> L-Cystathionine + Succinate (R03260, EC 2.5.1.48). Catalysed by cystathionine gamma-synthase: metB (YpsIP31758_0121).
Step 6: From the product of step 3: L-Homoserine => O-Phospho-L-homoserine. ATP + L-Homoserine <=> ADP + O-Phospho-L-homoserine (R01771, EC 2.7.1.39). Catalysed by homoserine kinase: thrB (YpsIP31758_3475).
Step 7: O-Phospho-L-homoserine => L-Cystathionine. Reaction R13363. No gene is listed for this step.
Step 8: L-Cystathionine => L-Homocysteine. L-Cystathionine + H2O <=> L-Homocysteine + Ammonia + Pyruvate (R01286, EC 4.4.1.13). Catalysed by cysteine-S-conjugate beta-lyase: metC1 (YpsIP31758_0590), metC2 (YpsIP31758_3806); cysteine-S-conjugate beta-lyase: YpsIP31758_1307, YpsIP31758_1857.
Step 9: L-Homocysteine => L-Methionine. 5-Methyltetrahydrofolate + L-Homocysteine <=> Tetrahydrofolate + L-Methionine (R00946, EC 2.1.1.13). Catalysed by 5-methyltetrahydrofolate--homocysteine methyltransferase: metH (YpsIP31758_0298). Alternatively: 5-Methyltetrahydropteroyltri-L-glutamate + L-Homocysteine <=> Tetrahydropteroyltri-L-glutamate + L-Methionine (R04405, EC 2.1.1.14). Catalysed by 5-methyltetrahydropteroyltriglutamate--homocysteine methyltransferase: metE (YpsIP31758_0264).

Cysteine biosynthesis, serine => cysteine (module M00021, complete in this genome)
Step 1: L-Serine <=> O-Acetyl-L-serine. L-Serine + Acetyl-CoA <=> O-Acetyl-L-serine + CoA (R00586, EC 2.3.1.30). Catalysed by serine O-acetyltransferase: cysE (YpsIP31758_0080).
Step 2: O-Acetyl-L-serine + Hydrogen sulfide => L-Cysteine. O-Acetyl-L-serine + Hydrogen sulfide <=> L-Cysteine + Acetate (R00897, EC 2.5.1.47). Catalysed by cysteine synthase: cysK (YpsIP31758_1318), YpsIP31758_4087.

Cysteine biosynthesis, methionine => cysteine (module M00609, partly present)
Step 1: L-Methionine => S-Adenosyl-L-methionine. Reaction R00177 (metK), as in step 1 of module M00034.
Step 2: S-Adenosyl-L-methionine => S-Adenosyl-L-homocysteine. Reaction R10404. No gene is listed for this step.
Step 3: S-Adenosyl-L-homocysteine => S-Ribosyl-L-homocysteine. S-Adenosyl-L-homocysteine + H2O <=> S-Ribosyl-L-homocysteine + Adenine (R00194, EC 3.2.2.9). Catalysed by adenosylhomocysteine nucleosidase: mtnN.
Step 4: S-Ribosyl-L-homocysteine => L-Homocysteine. S-Ribosyl-L-homocysteine <=> (S)-4,5-Dihydroxypentane-2,3-dione + L-Homocysteine (R01291, EC 4.4.1.21). Catalysed by S-ribosylhomocysteine lyase: luxS (YpsIP31758_3233).
Step 5: L-Homocysteine => L-Cystathionine. Reaction R10305. No gene is listed for this step.
Step 6: L-Cystathionine <=> L-Cysteine. Reaction R01001. No gene is listed for this step.

Further reactions
- S-Adenosyl-L-methionine => N-Acyl-L-homoserine lactone + 5'-Methylthioadenosine. Acyl-[acyl-carrier protein] + S-Adenosyl-L-methionine <=> Acyl-carrier protein + 5'-Methylthioadenosine + N-Acyl-L-homoserine lactone (R08940, EC 2.3.1.184). Catalysed by acyl homoserine lactone synthase: ytbI (YpsIP31758_0719), ypsI (YpsIP31758_1546).
- 1,2-Dihydroxy-5-(methylthio)pent-1-en-3-one => 3-(Methylthio)propanoate. 1,2-Dihydroxy-5-(methylthio)pent-1-en-3-one + Oxygen <=> 3-(Methylthio)propanoate + Formate + CO (R07363, EC 1.13.11.53). Catalysed by 1,2-dihydroxy-3-keto-5-methylthiopentene dioxygenase: YpsIP31758_3180.
- L-Homoserine => O-Acetyl-L-homoserine. Acetyl-CoA + L-Homoserine <=> CoA + O-Acetyl-L-homoserine (R01776, EC 2.3.1.31). Catalysed by homoserine O-succinyltransferase/O-acetyltransferase: metA.
- O-Acetyl-L-homoserine => L-Homocysteine. O-Acetyl-L-homoserine + Thiosulfate + Thioredoxin + H+ <=> L-Homocysteine + Sulfite + Thioredoxin disulfide + Acetate (R02026). Catalysed by cystathionine gamma-synthase: metB.
- O-Acetyl-L-homoserine => L-Cystathionine. O-Acetyl-L-homoserine + L-Cysteine <=> L-Cystathionine + Acetate (R03217, EC 2.5.1.48). Catalysed by cystathionine gamma-synthase: metB.
- O-Succinyl-L-homoserine => 2-Oxobutanoate. O-Succinyl-L-homoserine + H2O <=> 2-Oxobutanoate + Succinate + Ammonia (R00999, EC 2.5.1.48). Catalysed by cystathionine gamma-synthase: metB.
- 2-Oxobutanoate <=> (S)-2-Aminobutanoate. (S)-2-Aminobutanoate + 2-Oxoglutarate <=> 2-Oxobutanoate + L-Glutamate (R10991, EC 2.6.1.42). Catalysed by branched-chain amino acid aminotransferase: ilvE (YpsIP31758_0156).
- (S)-2-Aminobutanoate => gamma-L-Glutamyl-L-2-aminobutyrate. ATP + L-Glutamate + (S)-2-Aminobutanoate <=> ADP + Orthophosphate + gamma-L-Glutamyl-L-2-aminobutyrate (R10993, EC 6.3.2.2). Catalysed by glutamate---cysteine ligase: gshA (YpsIP31758_3234).
- O-Succinyl-L-homoserine => L-Homocysteine. O-Succinyl-L-homoserine + Hydrogen sulfide <=> L-Homocysteine + Succinate (R01288, EC 2.5.1.48). Catalysed by cystathionine gamma-synthase: metB.
- L-Cysteine <=> Pyruvate. L-Cysteine + H2O <=> Hydrogen sulfide + Pyruvate + Ammonia (R00782, EC 4.4.1.13, 4.4.1.28). Catalysed by cysteine-S-conjugate beta-lyase: metC1, metC2; cysteine-S-conjugate beta-lyase: YpsIP31758_1307, YpsIP31758_1857; L-cysteine desulfidase: YpsIP31758_3082.
- 3-Sulfino-L-alanine => 3-Sulfinylpyruvate. 3-Sulfino-L-alanine + 2-Oxoglutarate <=> 3-Sulfinylpyruvate + L-Glutamate (R02619, EC 2.6.1.1). Catalysed by aspartate aminotransferase: YpsIP31758_2560.
- Mercaptopyruvate => Pyruvate. Mercaptopyruvate + Thioredoxin <=> Hydrogen sulfide + Pyruvate + Thioredoxin disulfide (R03105, EC 2.8.1.2). Catalysed by thiosulfate/3-mercaptopyruvate sulfurtransferase: sseA (YpsIP31758_2787).
- L-Cysteine <=> Mercaptopyruvate. L-Cysteine + 2-Oxoglutarate <=> Mercaptopyruvate + Glutamate (R00896, EC 2.6.1.1). Catalysed by aspartate aminotransferase: YpsIP31758_2560.
- L-Cysteate <=> 3-Sulfopyruvate. L-Cysteate + 2-Oxoglutarate <=> 3-Sulfopyruvate + L-Glutamate (R02433, EC 2.6.1.1). Catalysed by aspartate aminotransferase: YpsIP31758_2560.
- L-Cysteine <=> D-Cysteine (R00903, EC 5.1.1.10). Catalysed by amino-acid racemase: YpsIP31758_1412; amino-acid racemase: alr1 (YpsIP31758_1652).
- D-Cysteine => Pyruvate. D-Cysteine + H2O <=> Hydrogen sulfide + Ammonia + Pyruvate (R01874, EC 4.4.1.15). Catalysed by D-cysteine desulfhydrase: dcyD (YpsIP31758_2275).
- L-Cystine => Thiocysteine. L-Cystine + H2O <=> Pyruvate + Ammonia + Thiocysteine (R02408, EC 4.4.1.13). Catalysed by cysteine-S-conjugate beta-lyase: metC1, metC2; cysteine-S-conjugate beta-lyase: YpsIP31758_1307, YpsIP31758_1857.
- L-Serine => Dehydroalanine. L-Serine <=> Dehydroalanine + H2O (R00590, EC 4.3.1.17). Catalysed by L-serine dehydratase: sdaA (YpsIP31758_2355).
- O-Phospho-L-serine <=> 3-Phosphonooxypyruvate. O-Phospho-L-serine + 2-Oxoglutarate <=> 3-Phosphonooxypyruvate + L-Glutamate (R04173, EC 2.6.1.52). Catalysed by phosphoserine aminotransferase: serC (YpsIP31758_2583).
- 3-Phosphonooxypyruvate <=> 3-Phospho-D-glycerate. 3-Phospho-D-glycerate + NAD+ <=> 3-Phosphonooxypyruvate + NADH + H+ (R01513, EC 1.1.1.95). Catalysed by D-3-phosphoglycerate dehydrogenase / 2-oxoglutarate reductase: serA (YpsIP31758_0856), YpsIP31758_2694.
- O-Phospho-L-serine => L-Cysteine. O-Phospho-L-serine + Hydrogen sulfide <=> L-Cysteine + Orthophosphate (R07274, EC 2.5.1.47). Catalysed by cysteine synthase: cysK, YpsIP31758_4087.
- O-Acetyl-L-serine => S-Sulfo-L-cysteine. O-Acetyl-L-serine + Thiosulfate <=> S-Sulfo-L-cysteine + Acetate (R03132, EC 2.5.1.144). Catalysed by S-sulfo-L-cysteine synthase (O-acetyl-L-serine-dependent): cysM (YpsIP31758_1303).
- L-Methionine S-oxide => L-Methionine. L-Methionine + Thioredoxin disulfide + H2O <=> L-Methionine S-oxide + Thioredoxin (R02025, EC 1.8.4.14). Catalysed by L-methionine (R)-S-oxide reductase: YpsIP31758_1670.
- (2R)-3-Sulfolactate <=> 3-Sulfopyruvate. (2R)-3-Sulfolactate + NAD+ <=> 3-Sulfopyruvate + NADH + H+ (R07136, EC 1.1.1.37). Catalysed by malate dehydrogenase: mdh (YpsIP31758_3616).

Modules complete in this genome
- Cysteine biosynthesis, serine => cysteine (M00021)
- Methionine salvage pathway (M00034)
- Methionine biosynthesis, aspartate => homoserine => methionine (M00017)
